One subsystem of AGORA2 Mesorhizobium loti NZP2037, a genome-scale metabolic model of Mesorhizobium loti NZP2037, version 2.01: 5 reactions and 11 genes.
Reactions are grouped by the subsystem they have in other AGORA2 strains.

- L-alanine + H+ + Pimeloyl-CoA ⇌ 8-Amino-7-oxononanoate + CO2 + CoA in the cytoplasm. 8-amino-7-oxononanoate synthase (EC 2.3.1.47), no gene assigned.
- 8-Amino-7-oxononanoate + S-Adenosyl-L-methionine ⇌ S-Adenosyl-4-methylthio-2-oxobutanoate + 7,8-Diaminononanoate in the cytoplasm. adenosylmethionine-8-amino-7-oxononanoate transaminase (EC 2.6.1.62), encoded by 935546.3.1426.peg or 935546.3.3706.peg or 935546.3.6629.peg or 935546.3.7104.peg.
- ATP + CO2 + 7,8-Diaminononanoate → ADP + Dethiobiotin + 3 H+ + phosphate in the cytoplasm. dethiobiotin synthase (EC 6.3.3.3), encoded by 935546.3.6630.peg or 935546.3.7103.peg.
- S-Adenosyl-L-methionine + Dethiobiotin + Sulfur → Biotin + 5-Deoxyadenosine + H+ + L-methionine in the cytoplasm. Biotin synthase (EC 2.8.1.6), encoded by 935546.3.6632.peg or 935546.3.7101.peg.
- Holocarboxylase (biotin covalent bound to Lys residue of apoC) + ATP + Bicarbonate → ADP + Carboxybiotin-carboxyl-carrier protein + H+ + phosphate in the cytoplasm. biotin-carboxyl-carrier-protein:carbon-dioxide ligase (ADP-forming), encoded by A9174_RS23980 and unknown genes and (A9174_RS13615 or A9174_RS23985).

Genes: 935546.3.1426.peg, 935546.3.3706.peg, 935546.3.6629.peg, 935546.3.7104.peg, A9174_RS23980, A9174_RS13615, A9174_RS23985, 935546.3.6632.peg, 935546.3.7101.peg, 935546.3.6630.peg, 935546.3.7103.peg

Subsystem: Biotin metabolism